Thiamine diphosphate biosynthesis in Natrarchaeobaculum aegyptiacum

Class: Cofactor biosynthesis. Proteins placed by automatic annotation (unreviewed entries).

Sub-pathway: 4-methyl-5-(2-phosphoethyl)-thiazole from 5-(2-hydroxyethyl)-4-methylthiazole
Step 1 of 1: hydroxyethylthiazole kinase (EC 2.7.1.50). Genes: thiM (B1756_07725, A0A2Z2HR66)
  5-(2-hydroxyethyl)-4-methylthiazole + ATP = 4-methyl-5-(2-phosphooxyethyl)-thiazole + ADP + H(+) [RHEA:24212]

Sub-pathway: thiamine phosphate from 4-amino-2-methyl-5-diphosphomethylpyrimidine and 4-methyl-5-(2-phosphoethyl)-thiazole
Step 1 of 1: thiamine phosphate synthase (EC 2.5.1.3). Genes: thiE (B1756_07720, A0A2Z2HU29)
  2-(2-carboxy-4-methylthiazol-5-yl)ethyl phosphate + 4-amino-2-methyl-5-(diphosphooxymethyl)pyrimidine + 2 H(+) = thiamine phosphate + CO2 + diphosphate [RHEA:47848]
  2-[(2R,5Z)-2-carboxy-4-methylthiazol-5(2H)-ylidene]ethyl phosphate + 4-amino-2-methyl-5-(diphosphooxymethyl)pyrimidine + 2 H(+) = thiamine phosphate + CO2 + diphosphate [RHEA:47844]
  4-methyl-5-(2-phosphooxyethyl)-thiazole + 4-amino-2-methyl-5-(diphosphooxymethyl)pyrimidine + H(+) = thiamine phosphate + diphosphate [RHEA:22328]

Sub-pathway: thiamine diphosphate from thiamine phosphate
Step 1 of 1: thiamine-phosphate kinase (EC 2.7.4.16). Genes: thiL (B1756_09165, A0A2Z2HWC5)
  thiamine phosphate + ATP = thiamine diphosphate + ADP [RHEA:15913]

Not placed at a step:
Member: tRNA uracil 4-sulfurtransferase (EC 2.8.1.4). Genes: thiI (B1756_18190, A0A2Z2HW61)
  [ThiI sulfur-carrier protein]-S-sulfanyl-L-cysteine + a uridine in tRNA + 2 reduced [2Fe-2S]-[ferredoxin] + ATP + H(+) = [ThiI sulfur-carrier protein]-L-cysteine + a 4-thiouridine in tRNA + 2 oxidized [2Fe-2S]-[ferredoxin] + AMP + diphosphate [RHEA:24176]
  [ThiS sulfur-carrier protein]-C-terminal Gly-Gly-AMP + S-sulfanyl-L-cysteinyl-[cysteine desulfurase] + AH2 = [ThiS sulfur-carrier protein]-C-terminal-Gly-aminoethanethioate + L-cysteinyl-[cysteine desulfurase] + A + AMP + 2 H(+) [RHEA:43340]
Member: phosphomethylpyrimidine synthase (EC 4.1.99.17). Genes: thiC (B1756_06585, A0A2Z2HRP8)
  5-amino-1-(5-phospho-beta-D-ribosyl)imidazole + S-adenosyl-L-methionine = 4-amino-2-methyl-5-(phosphooxymethyl)pyrimidine + CO + 5'-deoxyadenosine + formate + L-methionine + 3 H(+) [RHEA:24840]
Member: sulfide-dependent adenosine diphosphate thiazole synthase (EC 2.4.2.59). Genes: thi4 (B1756_03455, A0A2Z2HPF5)
  hydrogen sulfide + glycine + NAD(+) = ADP-5-ethyl-4-methylthiazole-2-carboxylate + nicotinamide + 3 H2O + H(+) [RHEA:55704]
